1,6-anhydro-N-acetylmuramate degradation in Neokomagataea tanensis

Class: Amino-sugar metabolism. Proteins placed by automatic annotation (unreviewed entries).

Member: anhydro-N-acetylmuramic acid kinase (EC 2.7.1.170). Genes: anmK (D5366_08245, A0A4Y6V9B2)
  1,6-anhydro-N-acetyl-beta-muramate + ATP + H2O = N-acetyl-D-muramate 6-phosphate + ADP + H(+) [RHEA:24952]
Member: N-acetylmuramic acid 6-phosphate etherase (EC 4.2.1.126). Genes: murQ (D5366_08240, A0A4Y6V966)
  N-acetyl-D-muramate 6-phosphate + H2O = N-acetyl-D-glucosamine 6-phosphate + (R)-lactate [RHEA:26410]
